Polypeptide chain elongation in Duganella sacchari

Class: Protein biosynthesis. Proteins placed by automatic annotation (unreviewed entries).

Other members. Genes: efp (SAMN05192549_1048, A0A1M7NJS3)
